Galactose metabolism in unclassified Clostridiales 5 (metagenomic species pangenome msp_1577)
Subsystem of Gut microbiome atlas model msp_1577, a genome-scale metabolic model of unclassified Clostridiales 5 (metagenomic species pangenome msp_1577). It holds 13 reactions.
The model file names no subsystems; reactions are grouped by the subsystem or pathway that their identifiers have in BiGG, VMH, KEGG or MetaCyc, so a group may be only a fragment of its pathway.

- UDP-glucose ⇌ UDP-galactose in the cytosol. UDPglucose 4-epimerase (EC 5.1.3.2), no gene assigned.
- UDP-glucose + D-Galactose 1-phosphate ⇌ UDP-galactose + Glucose-1-phosphate in the cytosol. UDPglucose:alpha-D-galactose-1-phosphate uridylyltransferase (EC 2.7.7.12), no gene assigned.
- H2O + Galactosylglycerol → Glycerol + Galactose in the cytosol. Galactosylglycerol galactohydrolase (EC 3.2.1.22), no gene assigned.
- H2O + Galactinol → Galactose + L-Inositol in the cytosol. 1-alpha-D-Galactosyl-myo-inositol galactohydrolase (EC 3.2.1.22), no gene assigned.
- H2O + Epimelibiose → Galactose + D-Mannose in the cytosol. Epimelibiose galactohydrolase (EC 3.2.1.22), no gene assigned.
- H2O + Melibiitol → Galactose + Sorbitol in the cytosol. Melibiitol galactohydrolase (EC 3.2.1.22), no gene assigned.
- 6-Phospho-D-galactose ⇌ D-Tagatose 6-phosphate in the cytosol. D-Galactose 6-phosphate ketol-isomerase (EC 5.3.1.26), no gene assigned.
- ATP + D-Tagatose 6-phosphate → ADP + D-Tagatose 1,6-biphosphate in the cytosol. ATP:D-tagatose-6-phosphate 1-phosphotransferase (EC 2.7.1.11, 2.7.1.144, 2.7.1.145, 2.7.1.56), no gene assigned.
- H2O + Stachyose → Galactose + Melitose in the cytosol. a-galactosidase (stachyose) (EC 3.2.1.22), no gene assigned.
- H2O + Melitose → Sucrose + Galactose in the cytosol. Raffinose galactohydrolase (EC 3.2.1.22), no gene assigned.
- H2O + Sucrose → D-Glucose + D-Fructose in the cytosol. alpha-D-Glucoside glucohydrolase (EC 3.2.1.20, 3.2.1.26, 3.2.1.48), no gene assigned.
- H2O + Manninotriose → Galactose + Melibiose in the cytosol. rxn03838 (EC 3.2.1.22), no gene assigned.
- H2O + Melibiose → D-Glucose + Galactose in the cytosol. alpha-D-Glucoside glucohydrolase (EC 3.2.1.20, 3.2.1.22), no gene assigned.